A KEGG organism pathway
Organism: Limosilactobacillus reuteri SD2112 (Prokaryotes > Bacteria > Bacilli > Limosilactobacillus)
The steps and any description are KEGG's general ones. This genome's genes are matched to them by orthology.

Reaction sequence 1:
(1) Tetrahydrofolate <=> 5,10-Methylenetetrahydrofolate. 5,10-Methylenetetrahydrofolate + Glycine + H2O <=> Tetrahydrofolate + L-Serine (R00945, EC 2.1.2.1). Catalysed by glycine hydroxymethyltransferase: glyA (HMPREF0538_21675).
(2) 5,10-Methylenetetrahydrofolate <=> 5,10-Methenyltetrahydrofolate. 5,10-Methylenetetrahydrofolate + NADP+ <=> 5,10-Methenyltetrahydrofolate + NADPH (R01220, EC 1.5.1.5). Catalysed by methylenetetrahydrofolate dehydrogenase (NADP+) / methenyltetrahydrofolate cyclohydrolase: folD (HMPREF0538_20189).
(3) 5,10-Methenyltetrahydrofolate <=> 10-Formyltetrahydrofolate. 5,10-Methenyltetrahydrofolate + H2O <=> 10-Formyltetrahydrofolate + H+ (R01655, EC 3.5.4.9). Catalysed by methylenetetrahydrofolate dehydrogenase (NADP+) / methenyltetrahydrofolate cyclohydrolase: folD.
(4) 10-Formyltetrahydrofolate <=> Tetrahydrofolate. Tetrahydrofolate + Formate + ATP <=> ADP + Orthophosphate + 10-Formyltetrahydrofolate (R00943, EC 6.3.4.3). Catalysed by formate--tetrahydrofolate ligase: fhs (HMPREF0538_21275).

Further reactions:
  L-Methionine => S-Adenosyl-L-methionine. Orthophosphate + Diphosphate + S-Adenosyl-L-methionine <=> ATP + L-Methionine + H2O (R00177, EC 2.5.1.6). Catalysed by S-adenosylmethionine synthetase: metK (HMPREF0538_20310).
  5,10-Methylenetetrahydrofolate <=> Dihydrofolate. dUMP + 5,10-Methylenetetrahydrofolate <=> Dihydrofolate + dTMP (R02101, EC 2.1.1.45). Catalysed by thymidylate synthase: thyA (HMPREF0538_22026).
  Dihydrofolate <=> Tetrahydrofolate. Tetrahydrofolate + NAD+ <=> Dihydrofolate + NADH + H+ (R00936, EC 1.5.1.3). Catalysed by dihydrofolate reductase: folA (HMPREF0538_22027).
  Dihydrofolate <=> Tetrahydrofolate. Tetrahydrofolate + NADP+ <=> Dihydrofolate + NADPH + H+ (R00939, EC 1.5.1.3). Catalysed by dihydrofolate reductase: folA.
  Folinic acid => 5,10-Methenyltetrahydrofolate. ATP + Folinic acid + H+ <=> ADP + Orthophosphate + 5,10-Methenyltetrahydrofolate (R02301, EC 6.3.3.2). Catalysed by 5-formyltetrahydrofolate cyclo-ligase: HMPREF0538_20219.
  5,10-Methenyltetrahydrofolate => Tetrahydrofolate. 5'-Phosphoribosylglycinamide + 5,10-Methenyltetrahydrofolate + H2O <=> 5'-Phosphoribosyl-N-formylglycinamide + Tetrahydrofolate (R04326, EC 2.1.2.2). Catalysed by phosphoribosylglycinamide formyltransferase 1: purN (HMPREF0538_21295).
  10-Formyltetrahydrofolate <=> Tetrahydrofolate. 10-Formyltetrahydrofolate + 5'-Phosphoribosylglycinamide <=> Tetrahydrofolate + 5'-Phosphoribosyl-N-formylglycinamide (R04325, EC 2.1.2.2). Catalysed by phosphoribosylglycinamide formyltransferase 1: purN.
  10-Formyltetrahydrofolate <=> Tetrahydrofolate. 10-Formyltetrahydrofolate + 1-(5'-Phosphoribosyl)-5-amino-4-imidazolecarboxamide <=> Tetrahydrofolate + 1-(5'-Phosphoribosyl)-5-formamido-4-imidazolecarboxamide (R04560, EC 2.1.2.3). Catalysed by phosphoribosylaminoimidazolecarboxamide formyltransferase / IMP cyclohydrolase: purH (HMPREF0538_21296).
  L-Homocysteine => L-Methionine. S-Methyl-L-methionine + L-Homocysteine <=> 2 L-Methionine (R11063, EC 2.1.1.10). Catalysed by homocysteine S-methyltransferase: mmuM (HMPREF0538_20070).
  Folate => Tetrahydrofolate. Tetrahydrofolate + 2 NAD+ <=> Folate + 2 NADH + 2 H+ (R00937, EC 1.5.1.3). Catalysed by dihydrofolate reductase: folA.
  Folate => Tetrahydrofolate. Tetrahydrofolate + 2 NADP+ <=> Folate + 2 NADPH + 2 H+ (R00940, EC 1.5.1.3). Catalysed by dihydrofolate reductase: folA.
  Folate <=> Dihydrofolate. Dihydrofolate + NAD+ <=> Folate + NADH + H+ (R02235, EC 1.5.1.3). Catalysed by dihydrofolate reductase: folA.
  Folate <=> Dihydrofolate. Dihydrofolate + NADP+ <=> Folate + NADPH + H+ (R02236, EC 1.5.1.3). Catalysed by dihydrofolate reductase: folA.

Other genes on the map:
  lpdA (HMPREF0538_21877): dihydrolipoyl dehydrogenase [K00382; EC 1.8.1.4]

This pathway is One carbon pool by folate - Limosilactobacillus reuteri SD2112.
KEGG pathway lru00670
Class: Metabolism > Metabolism of cofactors and vitamins

Modules complete in this genome:
  C1-unit interconversion, prokaryotes (M00140)
